Polypeptide chain elongation in Erwinia mallotivora

Class: Protein biosynthesis. Proteins placed by automatic annotation (unreviewed entries).

Other members. Genes: efp (BG55_18230, A0A014NKM1)
